(R)-pantothenate biosynthesis in Cryobacterium psychrotolerans

Class: Cofactor biosynthesis. Proteins placed by automatic annotation (unreviewed entries).

Sub-pathway: (R)-pantoate from 3-methyl-2-oxobutanoate
Step 1 of 2: 3-methyl-2-oxobutanoate hydroxymethyltransferase (EC 2.1.2.11). Genes: panB (SAMN05216282_10353, A0A1G8ZE00)
  (6R)-5,10-methylene-5,6,7,8-tetrahydrofolate + 3-methyl-2-oxobutanoate + H2O = 2-dehydropantoate + (6S)-5,6,7,8-tetrahydrofolate [RHEA:11824]
Step 2 of 2: 2-dehydropantoate 2-reductase (EC 1.1.1.169). Genes: SAMN05216282_102260 (A0A1G8YTE3)
  (R)-pantoate + NADP(+) = 2-dehydropantoate + NADPH + H(+) [RHEA:16233]

Sub-pathway: (R)-pantothenate from (R)-pantoate and beta-alanine
Step 1 of 1: pantoate--beta-alanine ligase (AMP-forming) (EC 6.3.2.1). Genes: panC (SAMN05216282_10928, A0A1G9DG64)
  (R)-pantoate + beta-alanine + ATP = (R)-pantothenate + AMP + diphosphate + H(+) [RHEA:10912]
